Phosphate and sulfur in Ruegeria conchae TW15
Subsystem of EMBL GEMs Ruegeria conchae TW15, a genome-scale metabolic model of Ruegeria conchae TW15. It holds 3 reactions and 1 gene.
The model file names no subsystems; reactions are grouped by the subsystem or pathway that their identifiers have in BiGG, VMH, KEGG or MetaCyc, so a group may be only a fragment of its pathway.

1. FmnRD dependent monooxygenase  methanesulfonate
   Methanesulfonate + O2 + Flavin mononucleotide reduced => Formaldehyde + FMN + H+ + H2O + Sulfite  (cytosol)
   Genes: WP_010440997.1

2. FMN dependent monooxygenase  hexanesulfonate
   O2 + Flavin mononucleotide reduced + Hexanesulfonate => FMN + H+ + H2O + Sulfite + Hexanal  (cytosol)
   Genes: WP_010440997.1

3. FMN dependent monooxygenase  taurine
   O2 + Taurine + Flavin mononucleotide reduced => FMN + H+ + H2O + Sulfite + Aminoacetaldehyde  (cytosol)
   Genes: WP_010440997.1